CRISPR-Cas system in Halococcoides cellulosivorans HArcel1T

Genome GCF_003058365.1 (Euryarchaeota); 6 of 46 orthologous groups present.

- Cas3, CRISPR-Cas type I system-associated endonuclease/helicase Cas3 (COG1203): HARCEL1_RS02690 (WP_108381066.1, 876 aa)
- Cas2, CRISPR/Cas system-associated endoribonuclease Cas2 (COG1343): HARCEL1_RS02700 (WP_108384056.1, 87 aa)
- Cas6, CRISPR/Cas system endoribonuclease Cas6, RAMP superfamily (COG1583): HARCEL1_RS02670 (WP_108381062.1, 254 aa)
- Cas5, CRISPR/Cas system-associated protein Cas5, RAMP superfamily (COG1688): HARCEL1_RS02685 (WP_108381065.1, 274 aa)
- Cas7, CRISPR-Cas system type I effector complex subunit Cas7,  RAMP superfamily (COG3649): HARCEL1_RS02680 (WP_108381064.1, 341 aa)
- Cas8b1, CRISPR-Cas system type I-B effector complex large subunit Cas8b1 (COG5938): HARCEL1_RS02675 (WP_159076990.1, 751 aa)
Not found in this genome: Csm5 (COG1332), Cmr4 (COG1336), Csm3 (COG1337), Cas10 (COG1353), Cmr1 (COG1367), Csm2 (COG1421), Cas4 (COG1468), Csx1 (COG1517), Cas1 (COG1518), Csm4 (COG1567), Cmr6 (COG1604), Cmr3 (COG1769), Cas7 (COG1857), Cas3 (COG2254), Cmr5 (COG3337), Csa3 (COG3415), Cas9 (COG3513), Csm6 (COG4006), Cas4 (COG4343), Cas6a (COG5551), Cas10d (COG5930), Cas12a (COG5931), Cas3f (COG5932), Cas5f (COG5933), Cas6e (COG5934), Cas6f (COG5935), Cas7f (COG5936), Cas8a4 (COG5937), Cas8b2 (COG5939), Cas8b3 (COG5940), Cas8c (COG5941), Cas8e (COG5942), Cas8f (COG5943), Cas8g1 (COG5944), Csb1gr7 (COG5945), Csb5gr5 (COG5946), Csc1gr5 (COG5947), Csc2gr7 (COG5948), Cse2gr11 (COG5949), Csx10gr5 (COG5950)
